Pantothenate and CoA biosynthesis - Hippoglossus hippoglossus (Atlantic halibut)
KEGG pathway hhip00770
Organism: Hippoglossus hippoglossus (Atlantic halibut) (Eukaryotes > Animals > Fishes > other Teleostei)
Genes are placed on KEGG's reference pathway by orthology. The organism may not use every step.
Class: Metabolism > Metabolism of cofactors and vitamins

Coenzyme A biosynthesis, pantothenate => CoA (module M00120, complete in this genome):
1. Pantothenate => D-4'-Phosphopantothenate. ATP + Pantothenate <=> ADP + D-4'-Phosphopantothenate (R03018, EC 2.7.1.33). Catalysed by type II pantothenate kinase: pank2 (117755911), pank1a (117776044).
2. D-4'-Phosphopantothenate => (R)-4'-Phosphopantothenoyl-L-cysteine. ATP + D-4'-Phosphopantothenate + L-Cysteine <=> AMP + Diphosphate + (R)-4'-Phosphopantothenoyl-L-cysteine (R04230, EC 6.3.2.51). Catalysed by phosphopantothenate---cysteine ligase (ATP): ppcs (117761739).
3. (R)-4'-Phosphopantothenoyl-L-cysteine => Pantetheine 4'-phosphate. (R)-4'-Phosphopantothenoyl-L-cysteine <=> Pantetheine 4'-phosphate + CO2 (R03269, EC 4.1.1.36). Catalysed by phosphopantothenoylcysteine decarboxylase: ppcdc (117763820).
4. Pantetheine 4'-phosphate <=> Dephospho-CoA. ATP + Pantetheine 4'-phosphate <=> Diphosphate + Dephospho-CoA (R03035, EC 2.7.7.3). Catalysed by phosphopantetheine adenylyltransferase / dephospho-CoA kinase: coasy (117752857).
5. Dephospho-CoA => CoA. ATP + Dephospho-CoA <=> ADP + CoA (R00130, EC 2.7.1.24). Catalysed by dephospho-CoA kinase: dcakd (117752941); phosphopantetheine adenylyltransferase / dephospho-CoA kinase: coasy.

Pyrimidine degradation, uracil => beta-alanine, thymine => 3-aminoisobutanoate (module M00046, complete in this genome):
1. Uracil <=> 5,6-Dihydrouracil. 5,6-Dihydrouracil + NADP+ <=> Uracil + NADPH + H+ (R00978, EC 1.3.1.2). Catalysed by dihydropyrimidine dehydrogenase (NADP+): dpydb (117777907).
2. 5,6-Dihydrouracil => 3-Ureidopropionate. 5,6-Dihydrouracil + H2O <=> 3-Ureidopropionate (R02269, EC 3.5.2.2). Catalysed by dihydropyrimidinase: dpys (117777285).
3. 3-Ureidopropionate => beta-Alanine. 3-Ureidopropionate + H2O <=> beta-Alanine + CO2 + Ammonia (R00905, EC 3.5.1.6). Catalysed by beta-ureidopropionase: upb1 (117767465).
4. New starting compound: Thymine => (R)-5,6-Dihydrothymine. (R)-5,6-Dihydrothymine + NADP+ <=> Thymine + NADPH + H+ (R01415, EC 1.3.1.2). Catalysed by dihydropyrimidine dehydrogenase (NADP+): dpydb.
5. (R)-5,6-Dihydrothymine => (R)-3-Ureidoisobutyrate. (R)-5,6-Dihydrothymine + H2O <=> (R)-3-Ureidoisobutyrate (R03055, EC 3.5.2.2). Catalysed by dihydropyrimidinase: dpys.
6. (R)-3-Ureidoisobutyrate => (R)-3-Amino-2-methylpropanoate. (R)-3-Ureidoisobutyrate + H2O <=> (R)-3-Amino-2-methylpropanoate + CO2 + Ammonia (R04666, EC 3.5.1.6). Catalysed by beta-ureidopropionase: upb1.

Further reactions:
* L-Valine <=> 3-Methyl-2-oxobutanoic acid. L-Valine + 2-Oxoglutarate <=> 3-Methyl-2-oxobutanoic acid + L-Glutamate (R01214, EC 2.6.1.42). Catalysed by branched-chain amino acid aminotransferase: bcat1 (117757622), 117765931.
* L-Aspartate => beta-Alanine. L-Aspartate <=> beta-Alanine + CO2 (R00489, EC 4.1.1.11). Catalysed by sulfinoalanine decarboxylase / aspartate 1-decarboxylase: csad (117764445).
* 3-Aminopropanal => beta-Alanine. 3-Aminopropanal + NAD+ + H2O <=> beta-Alanine + NADH + H+ (R00904, EC 1.2.1.3). Catalysed by aldehyde dehydrogenase (NAD+): aldh16a1 (117766166), 117773416, aldh3a2b (117774509), 117776925.
* Pantetheine 4'-phosphate <=> Dephospho-CoA. Dephospho-CoA + H2O <=> Pantetheine 4'-phosphate + AMP (R03036, EC 3.6.1.9). Catalysed by ectonucleotide pyrophosphatase/phosphodiesterase family member 1/3: enpp1 (117758821), 117771071.
* CoA + Apo-[acyl-carrier protein] => Acyl-carrier protein + Adenosine 3',5'-bisphosphate. CoA + Apo-[acyl-carrier protein] <=> Adenosine 3',5'-bisphosphate + Acyl-carrier protein (R01625, EC 2.7.8.-). Catalysed by 4'-phosphopantetheinyl transferase: aasdhppt (117773200).
* Pantetheine => Pantetheine 4'-phosphate. ATP + Pantetheine <=> ADP + Pantetheine 4'-phosphate (R02971, EC 2.7.1.33). Catalysed by type II pantothenate kinase: pank2, pank1a.
* N-((R)-Pantothenoyl)-L-cysteine => (R)-4'-Phosphopantothenoyl-L-cysteine. ATP + N-((R)-Pantothenoyl)-L-cysteine <=> ADP + (R)-4'-Phosphopantothenoyl-L-cysteine (R04391, EC 2.7.1.33). Catalysed by type II pantothenate kinase: pank2, pank1a.

Modules complete in this genome:
* Pyrimidine degradation, uracil => beta-alanine, thymine => 3-aminoisobutanoate (M00046)
* Coenzyme A biosynthesis, pantothenate => CoA (M00120)
